RNA biosynthesis > RNA polymerase II-dependent transcription > transcription co-activation > TFIId complex > component TAF11
Lolium perenne, MapMan bin assignment (PLAZA 5.0)

Identifier: 15.3.4.2.7
Parent bin: RNA biosynthesis > RNA polymerase II-dependent transcription > transcription co-activation > TFIId complex

Genes assigned to this bin (1):
- V3.Lp_chr3_0G14812
